External stimuli response > toxic compounds > arsenic > vacuolar sequestration > glutathione S-conjugate transporter
Arabidopsis thaliana, MapMan bin assignment (PLAZA 5.0)

Identifier: 26.7.2.4.1
Parent bin: External stimuli response > toxic compounds > arsenic > vacuolar sequestration

Genes assigned to this bin (4):
- ABCC1 (multidrug resistance-associated protein 1)
- ABCC11 (multidrug resistance-associated protein 12)
- ABCC12 (multidrug resistance-associated protein 13)
- ABCC2 (multidrug resistance-associated protein 2)
